A KEGG organism pathway
Organism: Flavobacterium flavipigmentatum (Prokaryotes > Bacteria > Bacteroidota > Flavobacterium)
The steps and any description are KEGG's general ones. This genome's genes are matched to them by orthology.

[Reactions]
- di-trans,poly-cis-Undecaprenyl diphosphate => di-trans,poly-cis-Undecaprenyl phosphate. di-trans,poly-cis-Undecaprenyl diphosphate + H2O <=> di-trans,poly-cis-Undecaprenyl phosphate + Orthophosphate (R05627, EC 3.6.1.27). Catalysed by undecaprenyl-diphosphatase: LNP22_03330; undecaprenyl-diphosphatase: LNP22_08605.

Name of this pathway: Teichoic acid biosynthesis - Flavobacterium flavipigmentatum
KEGG pathway ffv00552
Class: Metabolism > Glycan biosynthesis and metabolism
